Fatty acid synthesis in Pseudomonas aeruginosa PA7 (part 1 of 2)
Subsystem of AGORA2 Pseudomonas aeruginosa PA7, a genome-scale metabolic model of Pseudomonas aeruginosa PA7, version 2.01. It holds 139 reactions and 67 genes.
Reactions are grouped by the subsystem they have in other AGORA2 strains.

reaction | equation | compartment | EC | gene rule | PMID
3OAS2M3: 2-methylpropionyl-ACPmalonyl-[acyl-carrier-protein] C-acyltransferase (decarboxylating) | 2-methylpropionyl-ACP,isobutyryl-ACP + proton + Malonyl-[acyl-carrier protein] -> 4-methyl-3-oxo-pentanoyl-ACP + acyl carrier protein + Carbon dioxide | cytoplasm | 2.3.1.41 | (PSPA7_RS08765 or PSPA7_RS20900 or PSPA7_RS20370) and (PSPA7_RS10510 or PSPA7_RS28220) | -
3OAR4M5: 4-methyl-3-oxo-pentanoyl-ACPNADP+ oxidoreductase | 4-methyl-3-oxo-pentanoyl-ACP + proton + Nicotinamide adenine dinucleotide phosphate - reduced <-> 4-methyl-3-hydroxy-pentanoyl-ACP + Nicotinamide adenine dinucleotide phosphate | cytoplasm | 1.1.1.100 | PSPA7_RS15325 or PSPA7_RS20365 or PSPA7_RS10500 or PSPA7_RS26290 | -
3OAS3M4: 3-methylbutanoyl-ACPmalonyl-[acyl-carrier-protein] C-acyltransferase (decarboxylating) | 3-methylbutanoyl-ACP,isovaleryl-ACP + proton + Malonyl-[acyl-carrier protein] -> 5-methyl-3-oxo-hexanoyl-ACP + acyl carrier protein + Carbon dioxide | cytoplasm | 2.3.1.41 | (PSPA7_RS08765 or PSPA7_RS20900 or PSPA7_RS20370) and (PSPA7_RS28220 or PSPA7_RS10510) | -
3OAR5M6: 5-methyl-3-oxo-hexanoyl-ACPNADP+ oxidoreductase | 5-methyl-3-oxo-hexanoyl-ACP + proton + Nicotinamide adenine dinucleotide phosphate - reduced <-> 5-methyl-3-hydroxy-hexanoyl-ACP + Nicotinamide adenine dinucleotide phosphate | cytoplasm | 1.1.1.100 | PSPA7_RS26290 or PSPA7_RS15325 or PSPA7_RS20365 or PSPA7_RS10500 | -
3HAD5M6: 5-methyl-3-hydroxy-hexanoyl-ACP hydro-lyase | 5-methyl-3-hydroxy-hexanoyl-ACP -> 5-methyl-trans-hex-2-enoyl-ACP + Water | cytoplasm | 4.2.1.59 | - | -
EAR5M6x: 5-methyl-trans-hex-2-enoyl-ACPNAD+ oxidoreductase (A-specific) | 5-methyl-trans-hex-2-enoyl-ACP + proton + Nicotinamide adenine dinucleotide - reduced -> 5-methyl-hexanoyl-ACP + Nicotinamide adenine dinucleotide | cytoplasm | 1.3.1.9 | PSPA7_RS16565 | -
3OAS5M6: 5-methyl-hexanoyl-ACPmalonyl-[acyl-carrier-protein] C-acyltransferase (decarboxylating) | 5-methyl-hexanoyl-ACP + proton + Malonyl-[acyl-carrier protein] -> 7-methyl-3-oxo-octanoyl-ACP + acyl carrier protein + Carbon dioxide | cytoplasm | 2.3.1.41 | (PSPA7_RS10510 or PSPA7_RS28220) and (PSPA7_RS08765 or PSPA7_RS20900 or PSPA7_RS20370) | -
3OAR7M8: 7-methyl-3-oxo-octanoyl-ACPNADP+ oxidoreductase | 7-methyl-3-oxo-octanoyl-ACP + proton + Nicotinamide adenine dinucleotide phosphate - reduced <-> 7-methyl-3-hydroxy-octanoyl-ACP + Nicotinamide adenine dinucleotide phosphate | cytoplasm | 1.1.1.100 | PSPA7_RS26290 or PSPA7_RS10500 or PSPA7_RS20365 or PSPA7_RS15325 | -
3HAD7M8: 7-methyl-3-hydroxy-octanoyl-ACP hydro-lyase | 7-methyl-3-hydroxy-octanoyl-ACP -> 7-methyl-trans-oct-2-enoyl-ACP + Water | cytoplasm | 4.2.1.59 | - | -
EAR7M8x: 7-methyl-trans-oct-2-enoyl-ACPNAD+ oxidoreductase (A-specific) | 7-methyl-trans-oct-2-enoyl-ACP + proton + Nicotinamide adenine dinucleotide - reduced -> 7-methyl-octanoyl-ACP + Nicotinamide adenine dinucleotide | cytoplasm | 1.3.1.9 | PSPA7_RS16565 | -
3OAS7M8: 7-methyl-octanoyl-ACPmalonyl-[acyl-carrier-protein] C-acyltransferase (decarboxylating) | 7-methyl-octanoyl-ACP + proton + Malonyl-[acyl-carrier protein] -> 9-methyl-3-oxo-decanoyl-ACP + acyl carrier protein + Carbon dioxide | cytoplasm | 2.3.1.41 | (PSPA7_RS20370 or PSPA7_RS20900 or PSPA7_RS08765) and (PSPA7_RS28220 or PSPA7_RS10510) | -
3OAR9M10: 9-methyl-3-oxo-decanoyl-ACPNADP+ oxidoreductase | 9-methyl-3-oxo-decanoyl-ACP + proton + Nicotinamide adenine dinucleotide phosphate - reduced <-> 9-methyl-3-hydroxy-decanoyl-ACP + Nicotinamide adenine dinucleotide phosphate | cytoplasm | 1.1.1.100 | PSPA7_RS26290 or PSPA7_RS20365 or PSPA7_RS10500 or PSPA7_RS15325 | -
3HAD9M10: 9-methyl-3-hydroxy-decanoyl-ACP hydro-lyase | 9-methyl-3-hydroxy-decanoyl-ACP -> 9-methyl-trans-dec-2-enoyl-ACP + Water | cytoplasm | 4.2.1.59 | - | -
EAR9M10x: 9-methyl-trans-dec-2-enoyl-ACPNAD+ oxidoreductase (A-specific) | 9-methyl-trans-dec-2-enoyl-ACP + proton + Nicotinamide adenine dinucleotide - reduced -> 9-methyl-decanoyl-ACP + Nicotinamide adenine dinucleotide | cytoplasm | 1.3.1.9 | PSPA7_RS16565 | -
3OAS9M10: 9-methyl-decanoyl-ACPmalonyl-[acyl-carrier-protein] C-acyltransferase (decarboxylating) | 9-methyl-decanoyl-ACP + proton + Malonyl-[acyl-carrier protein] -> 11-methyl-3-oxo-dodecanoyl-ACP + acyl carrier protein + Carbon dioxide | cytoplasm | 2.3.1.41 | (PSPA7_RS08765 or PSPA7_RS20370 or PSPA7_RS20900) and (PSPA7_RS10510 or PSPA7_RS28220) | -
3OAR11M12: 11-methyl-3-oxo-dodecanoyl-ACPNADP+ oxidoreductase | 11-methyl-3-oxo-dodecanoyl-ACP + proton + Nicotinamide adenine dinucleotide phosphate - reduced <-> 11-methyl-3-hydroxy-dodecanoyl-ACP + Nicotinamide adenine dinucleotide phosphate | cytoplasm | 1.1.1.100 | PSPA7_RS26290 or PSPA7_RS15325 or PSPA7_RS10500 or PSPA7_RS20365 | -
3HAD11M12: 11-methyl-3-hydroxy-dodecanoyl-ACP hydro-lyase | 11-methyl-3-hydroxy-dodecanoyl-ACP -> 11-methyl-trans-dodec-2-enoyl-ACP + Water | cytoplasm | 4.2.1.59 | - | -
EAR11M12x: 11-methyl-trans-dodec-2-enoyl-ACPNAD+ oxidoreductase (A-specific) | 11-methyl-trans-dodec-2-enoyl-ACP + proton + Nicotinamide adenine dinucleotide - reduced -> 11-methyl-dodecanoyl-ACP + Nicotinamide adenine dinucleotide | cytoplasm | 1.3.1.9 | PSPA7_RS16565 | -
3OAS11M12: 11-methyl-dodecanoyl-ACPmalonyl-[acyl-carrier-protein] C-acyltransferase (decarboxylating) | 11-methyl-dodecanoyl-ACP + proton + Malonyl-[acyl-carrier protein] -> 13-methyl-3-oxo-tetra-decanoyl-ACP + acyl carrier protein + Carbon dioxide | cytoplasm | 2.3.1.41 | (PSPA7_RS20900 or PSPA7_RS20370 or PSPA7_RS08765) and (PSPA7_RS10510 or PSPA7_RS28220) | -
3OAR13M14: 13-methyl-3-oxo-tetra-decanoyl-ACPNADP+ oxidoreductase | 13-methyl-3-oxo-tetra-decanoyl-ACP + proton + Nicotinamide adenine dinucleotide phosphate - reduced <-> 13-methyl-3-hydroxy-tetra-decanoyl-ACP + Nicotinamide adenine dinucleotide phosphate | cytoplasm | 1.1.1.100 | PSPA7_RS26290 or PSPA7_RS10500 or PSPA7_RS20365 or PSPA7_RS15325 | -
3HAD13M14: 13-methyl-3-hydroxy-tetra-decanoyl-ACP hydro-lyase | 13-methyl-3-hydroxy-tetra-decanoyl-ACP -> 13-methyl-trans-tetra-dec-2-enoyl-ACP + Water | cytoplasm | 4.2.1.59 | - | -
EAR13M14x: 13-methyl-trans-tetra-dec-2-enoyl-ACPNAD+ oxidoreductase (A-specific) | 13-methyl-trans-tetra-dec-2-enoyl-ACP + proton + Nicotinamide adenine dinucleotide - reduced -> 13-methyl-tetra-decanoyl-ACP + Nicotinamide adenine dinucleotide | cytoplasm | 1.3.1.9 | PSPA7_RS16565 | -
3OAS13M14: 13-methyl-tetra-decanoyl-ACPmalonyl-[acyl-carrier-protein] C-acyltransferase (decarboxylating) | 13-methyl-tetra-decanoyl-ACP + proton + Malonyl-[acyl-carrier protein] -> 15-methyl-3-oxo-hexa-decanoyl-ACP + acyl carrier protein + Carbon dioxide | cytoplasm | 2.3.1.41 | (PSPA7_RS28220 or PSPA7_RS10510) and (PSPA7_RS20370 or PSPA7_RS20900 or PSPA7_RS08765) | -
3OAR15M16: 15-methyl-3-oxo-hexa-decanoyl-ACPNADP+ oxidoreductase | 15-methyl-3-oxo-hexa-decanoyl-ACP + proton + Nicotinamide adenine dinucleotide phosphate - reduced <-> 15-methyl-3-hydroxy-hexa-decanoyl-ACP + Nicotinamide adenine dinucleotide phosphate | cytoplasm | 1.1.1.100 | PSPA7_RS26290 or PSPA7_RS15325 or PSPA7_RS10500 or PSPA7_RS20365 | -
3HAD15M16: 15-methyl-3-hydroxy-hexa-decanoyl-ACP hydro-lyase | 15-methyl-3-hydroxy-hexa-decanoyl-ACP -> 15-methyl-trans-hexa-dec-2-enoyl-ACP + Water | cytoplasm | 4.2.1.59 | - | -
EAR15M16x: 15-methyl-trans-hexa-dec-2-enoyl-ACPNAD+ oxidoreductase (A-specific) | 15-methyl-trans-hexa-dec-2-enoyl-ACP + proton + Nicotinamide adenine dinucleotide - reduced -> 15-methyl-hexa-decanoyl-ACP + Nicotinamide adenine dinucleotide | cytoplasm | 1.3.1.9 | PSPA7_RS16565 | -
3OAS4M3O6: 4-methyl-3-oxo-hexanoyl-ACPmalonyl-[acyl-carrier-protein] C-acyltransferase (decarboxylating) | 2-methylbutanoyl-ACP,2-methylbutyryl-ACP + proton + Malonyl-[acyl-carrier protein] -> 4-methyl-3-oxo-hexanoyl-ACP + acyl carrier protein + Carbon dioxide | cytoplasm | 2.3.1.41 | (PSPA7_RS08765 or PSPA7_RS20900 or PSPA7_RS20370) and (PSPA7_RS10510 or PSPA7_RS28220) | -
3OAR4M6: 4-methyl-3-oxo-hexanoyl-ACPNADP+ oxidoreductase | 4-methyl-3-oxo-hexanoyl-ACP + proton + Nicotinamide adenine dinucleotide phosphate - reduced <-> 4-methyl-3-hydroxy-hexanoyl-ACP + Nicotinamide adenine dinucleotide phosphate | cytoplasm | 1.1.1.100 | PSPA7_RS26290 or PSPA7_RS10500 or PSPA7_RS20365 or PSPA7_RS15325 | -
3HAD4M6: 4-methyl-3-hydroxy-hexanoyl-ACP hydro-lyase | 4-methyl-3-hydroxy-hexanoyl-ACP -> 4-methyl-trans-hex-2-enoyl-ACP + Water | cytoplasm | 4.2.1.59 | - | -
EAR4M6x: 4-methyl-trans-hex-2-enoyl-ACPNAD+ oxidoreductase (A-specific) | 4-methyl-trans-hex-2-enoyl-ACP + proton + Nicotinamide adenine dinucleotide - reduced -> 4-methyl-hexanoyl-ACP + Nicotinamide adenine dinucleotide | cytoplasm | 1.3.1.9 | PSPA7_RS16565 | -
3OAS4M6: 4-methyl-hexanoyl-ACPmalonyl-[acyl-carrier-protein] C-acyltransferase (decarboxylating) | 4-methyl-hexanoyl-ACP + proton + Malonyl-[acyl-carrier protein] -> 6-methyl-3-oxo-octanoyl-ACP + acyl carrier protein + Carbon dioxide | cytoplasm | 2.3.1.41 | (PSPA7_RS28220 or PSPA7_RS10510) and (PSPA7_RS20370 or PSPA7_RS20900 or PSPA7_RS08765) | -
3OAR6M8: 6-methyl-3-oxo-octanoyl-ACPNADP+ oxidoreductase | 6-methyl-3-oxo-octanoyl-ACP + proton + Nicotinamide adenine dinucleotide phosphate - reduced <-> 6-methyl-3-hydroxy-octanoyl-ACP + Nicotinamide adenine dinucleotide phosphate | cytoplasm | 1.1.1.100 | PSPA7_RS20365 or PSPA7_RS10500 or PSPA7_RS15325 or PSPA7_RS26290 | -
3HAD6M8: 6-methyl-3-hydroxy-octanoyl-ACP hydro-lyase | 6-methyl-3-hydroxy-octanoyl-ACP -> 6-methyl-trans-oct-2-enoyl-ACP + Water | cytoplasm | 4.2.1.59 | - | -
EAR6M8x: 6-methyl-trans-oct-2-enoyl-ACPNAD+ oxidoreductase (A-specific) | 6-methyl-trans-oct-2-enoyl-ACP + proton + Nicotinamide adenine dinucleotide - reduced -> 6-methyl-octanoyl-ACP + Nicotinamide adenine dinucleotide | cytoplasm | 1.3.1.9 | PSPA7_RS16565 | -
3OAS6M8: 6-methyl-octanoyl-ACPmalonyl-[acyl-carrier-protein] C-acyltransferase (decarboxylating) | 6-methyl-octanoyl-ACP + proton + Malonyl-[acyl-carrier protein] -> 8-methyl-3-oxo-decanoyl-ACP + acyl carrier protein + Carbon dioxide | cytoplasm | 2.3.1.41 | (PSPA7_RS20900 or PSPA7_RS20370 or PSPA7_RS08765) and (PSPA7_RS28220 or PSPA7_RS10510) | -
3OAR8M10: 8-methyl-3-oxo-decanoyl-ACPNADP+ oxidoreductase | 8-methyl-3-oxo-decanoyl-ACP + proton + Nicotinamide adenine dinucleotide phosphate - reduced <-> 8-methyl-3-hydroxy-decanoyl-ACP + Nicotinamide adenine dinucleotide phosphate | cytoplasm | 1.1.1.100 | PSPA7_RS15325 or PSPA7_RS10500 or PSPA7_RS20365 or PSPA7_RS26290 | -
3HAD8M10: 8-methyl-3-hydroxy-decanoyl-ACP hydro-lyase | 8-methyl-3-hydroxy-decanoyl-ACP -> 8-methyl-trans-dec-2-enoyl-ACP + Water | cytoplasm | 4.2.1.59 | - | -
EAR8M10x: 8-methyl-trans-dec-2-enoyl-ACPNAD+ oxidoreductase (A-specific) | 8-methyl-trans-dec-2-enoyl-ACP + proton + Nicotinamide adenine dinucleotide - reduced -> 8-methyl-decanoyl-ACP + Nicotinamide adenine dinucleotide | cytoplasm | 1.3.1.9 | PSPA7_RS16565 | -
3OAS8M10: 8-methyl-decanoyl-ACPmalonyl-[acyl-carrier-protein] C-acyltransferase (decarboxylating) | 8-methyl-decanoyl-ACP + proton + Malonyl-[acyl-carrier protein] -> 10-methyl-3-oxo-dodecanoyl-ACP + acyl carrier protein + Carbon dioxide | cytoplasm | 2.3.1.41 | (PSPA7_RS20900 or PSPA7_RS20370 or PSPA7_RS08765) and (PSPA7_RS10510 or PSPA7_RS28220) | -
3OAR10M12: 10-methyl-3-oxo-dodecanoyl-ACPNADP+ oxidoreductase | 10-methyl-3-oxo-dodecanoyl-ACP + proton + Nicotinamide adenine dinucleotide phosphate - reduced <-> 10-methyl-3-hydroxy-dodecanoyl-ACP + Nicotinamide adenine dinucleotide phosphate | cytoplasm | 1.1.1.100 | PSPA7_RS10500 or PSPA7_RS20365 or PSPA7_RS15325 or PSPA7_RS26290 | -
3HAD10M12: 10-methyl-3-hydroxy-dodecanoyl-ACP hydro-lyase | 10-methyl-3-hydroxy-dodecanoyl-ACP -> 10-methyl-trans-dodec-2-enoyl-ACP + Water | cytoplasm | 4.2.1.59 | - | -
EAR10M12x: 10-methyl-trans-dodec-2-enoyl-ACPNAD+ oxidoreductase (A-specific) | 10-methyl-trans-dodec-2-enoyl-ACP + proton + Nicotinamide adenine dinucleotide - reduced -> 10-methyl-dodecanoyl-ACP + Nicotinamide adenine dinucleotide | cytoplasm | 1.3.1.9 | PSPA7_RS16565 | -
3OAS10M12: 10-methyl-dodecanoyl-ACPmalonyl-[acyl-carrier-protein] C-acyltransferase (decarboxylating) | 10-methyl-dodecanoyl-ACP + proton + Malonyl-[acyl-carrier protein] -> 12-methyl-3-oxo-tetra-decanoyl-ACP + acyl carrier protein + Carbon dioxide | cytoplasm | 2.3.1.41 | (PSPA7_RS08765 or PSPA7_RS20900 or PSPA7_RS20370) and (PSPA7_RS28220 or PSPA7_RS10510) | -
3OAR12M14: 12-methyl-3-oxo-tetra-decanoyl-ACPNADP+ oxidoreductase | 12-methyl-3-oxo-tetra-decanoyl-ACP + proton + Nicotinamide adenine dinucleotide phosphate - reduced <-> 12-methyl-3-hydroxy-tetra-decanoyl-ACP + Nicotinamide adenine dinucleotide phosphate | cytoplasm | 1.1.1.100 | PSPA7_RS15325 or PSPA7_RS10500 or PSPA7_RS20365 or PSPA7_RS26290 | -
3HAD12M14: 12-methyl-3-hydroxy-tetra-decanoyl-ACP hydro-lyase | 12-methyl-3-hydroxy-tetra-decanoyl-ACP -> 12-methyl-trans-tetra-dec-2-enoyl-ACP + Water | cytoplasm | 4.2.1.59 | - | -
EAR12M14x: 12-methyl-trans-tetra-dec-2-enoyl-ACPNAD+ oxidoreductase (A-specific) | 12-methyl-trans-tetra-dec-2-enoyl-ACP + proton + Nicotinamide adenine dinucleotide - reduced -> 12-methyl-tetra-decanoyl-ACP + Nicotinamide adenine dinucleotide | cytoplasm | 1.3.1.9 | PSPA7_RS16565 | -
3OAS12M14: 12-methyl-tetra-decanoyl-ACPmalonyl-[acyl-carrier-protein] C-acyltransferase (decarboxylating) | 12-methyl-tetra-decanoyl-ACP + proton + Malonyl-[acyl-carrier protein] -> 14-methyl-3-oxo-hexa-decanoyl-ACP + acyl carrier protein + Carbon dioxide | cytoplasm | 2.3.1.41 | (PSPA7_RS08765 or PSPA7_RS20900 or PSPA7_RS20370) and (PSPA7_RS28220 or PSPA7_RS10510) | -
3OAR14M16: 14-methyl-3-oxo-hexa-decanoyl-ACPNADP+ oxidoreductase | 14-methyl-3-oxo-hexa-decanoyl-ACP + proton + Nicotinamide adenine dinucleotide phosphate - reduced <-> 14-methyl-3-hydroxy-hexa-decanoyl-ACP + Nicotinamide adenine dinucleotide phosphate | cytoplasm | 1.1.1.100 | PSPA7_RS15325 or PSPA7_RS20365 or PSPA7_RS10500 or PSPA7_RS26290 | -
3HAD14M16: 14-methyl-3-hydroxy-hexa-decanoyl-ACP hydro-lyase | 14-methyl-3-hydroxy-hexa-decanoyl-ACP -> 14-methyl-trans-hexa-dec-2-enoyl-ACP + Water | cytoplasm | 4.2.1.59 | - | -
EAR14M16x: 14-methyl-trans-hexa-dec-2-enoyl-ACPNAD+ oxidoreductase (A-specific) | 14-methyl-trans-hexa-dec-2-enoyl-ACP + proton + Nicotinamide adenine dinucleotide - reduced -> 14-methyl-hexa-decanoyl-ACP + Nicotinamide adenine dinucleotide | cytoplasm | 1.3.1.9 | PSPA7_RS16565 | -
EAR10M11x: 10-methyl-trans-undec-2-enoyl-ACPNAD+ oxidoreductase (A-specific) | 10-methyl-trans-undec-2-enoyl-ACP + proton + Nicotinamide adenine dinucleotide - reduced -> 10-methyl-undecanoyl-ACP + Nicotinamide adenine dinucleotide | cytoplasm | 1.3.1.9 | PSPA7_RS16565 | -
3OAS10M11: 10-methyl-undecanoyl-ACPmalonyl-[acyl-carrier-protein] C-acyltransferase (decarboxylating) | 10-methyl-undecanoyl-ACP + proton + Malonyl-[acyl-carrier protein] -> 12-methyl-3-oxo-tridecanoyl-ACP + acyl carrier protein + Carbon dioxide | cytoplasm | 2.3.1.41 | (PSPA7_RS10510 or PSPA7_RS28220) and (PSPA7_RS20370 or PSPA7_RS20900 or PSPA7_RS08765) | -
3OAR12M13: 12-methyl-3-oxo-tridecanoyl-ACPNADP+ oxidoreductase | 12-methyl-3-oxo-tridecanoyl-ACP + proton + Nicotinamide adenine dinucleotide phosphate - reduced <-> 12-methyl-3-hydroxy-tridecanoyl-ACP + Nicotinamide adenine dinucleotide phosphate | cytoplasm | 1.1.1.100 | PSPA7_RS26290 or PSPA7_RS15325 or PSPA7_RS10500 or PSPA7_RS20365 | -
EAR12M13x: 12-methyl-trans-tridec-2-enoyl-ACPNAD+ oxidoreductase (A-specific) | 12-methyl-trans-tridec-2-enoyl-ACP + proton + Nicotinamide adenine dinucleotide - reduced -> 12-methyl-tridecanoyl-ACP + Nicotinamide adenine dinucleotide | cytoplasm | 1.3.1.9 | PSPA7_RS16565 | -
3OAS12M13: 12-methyl-tridecanoyl-ACPmalonyl-[acyl-carrier-protein] C-acyltransferase (decarboxylating) | 12-methyl-tridecanoyl-ACP + proton + Malonyl-[acyl-carrier protein] -> 14-methyl-3-oxo-pentadecanoyl-ACP + acyl carrier protein + Carbon dioxide | cytoplasm | 2.3.1.41 | (PSPA7_RS10510 or PSPA7_RS28220) and (PSPA7_RS20900 or PSPA7_RS20370 or PSPA7_RS08765) | -
3OAR14M15: 14-methyl-3-oxo-pentadecanoyl-ACPNADP+ oxidoreductase | 14-methyl-3-oxo-pentadecanoyl-ACP + proton + Nicotinamide adenine dinucleotide phosphate - reduced <-> 14-methyl-3-hydroxy-pentadecanoyl-ACP + Nicotinamide adenine dinucleotide phosphate | cytoplasm | 1.1.1.100 | PSPA7_RS26290 or PSPA7_RS20365 or PSPA7_RS10500 or PSPA7_RS15325 | -
EAR14M15x: 14-methyl-trans-pentadec-2-enoyl-ACPNAD+ oxidoreductase (A-specific) | 14-methyl-trans-pentadec-2-enoyl-ACP + proton + Nicotinamide adenine dinucleotide - reduced -> 14-methyl-pentadecanoyl-ACP + Nicotinamide adenine dinucleotide | cytoplasm | 1.3.1.9 | PSPA7_RS16565 | -
EAR160x: enoyl-[acyl-carrier-protein] reductase (NADH) (n-C16:0) | proton + Nicotinamide adenine dinucleotide - reduced + trans-Hexadec-2-enoyl-[acyl-carrier protein] -> Nicotinamide adenine dinucleotide + Palmitoyl-ACP (n-C16:0ACP) | cytoplasm | 1.3.1.9 | PSPA7_RS16565 | -
3OAS180: 3-oxoacyl-[acyl-carrier-protein] synthase (n-C18:0) | proton + Malonyl-[acyl-carrier protein] + Palmitoyl-ACP (n-C16:0ACP) -> 3-Oxooctadecanoyl-[acyl-carrier protein] + acyl carrier protein + Carbon dioxide | cytoplasm | 2.3.1.41 | (PSPA7_RS20370 or PSPA7_RS20900 or PSPA7_RS08765) and (PSPA7_RS10510 or PSPA7_RS28220) | -
3OAR180: 3-oxoacyl-[acyl-carrier-protein] reductase (n-C18:0) | 3-Oxooctadecanoyl-[acyl-carrier protein] + proton + Nicotinamide adenine dinucleotide phosphate - reduced <-> (R)-3-Hydroxyoctadecanoyl-[acyl-carrier protein] + Nicotinamide adenine dinucleotide phosphate | cytoplasm | 1.1.1.100 | PSPA7_RS20365 or PSPA7_RS10500 or PSPA7_RS15325 or PSPA7_RS26290 | -
3HAD180: 3-hydroxyacyl-[acyl-carrier-protein] dehydratase (n-C18:0) | (R)-3-Hydroxyoctadecanoyl-[acyl-carrier protein] -> Water + trans-octadec-2-enoyl-[acyl-carrier protein] | cytoplasm | 4.2.1.59 | - | -
EAR180x: enoyl-[acyl-carrier-protein] reductase (NADH) (n-C18:0) | proton + Nicotinamide adenine dinucleotide - reduced + trans-octadec-2-enoyl-[acyl-carrier protein] -> Nicotinamide adenine dinucleotide + Octadecanoyl-ACP (n-C18:0ACP) | cytoplasm | 1.3.1.9 | PSPA7_RS16565 | -
EAR4M5x: 4-methyl-trans-pent-2-enoyl-ACPNAD+ oxidoreductase (A-specific) | 4-methyl-trans-pent-2-enoyl-ACP + proton + Nicotinamide adenine dinucleotide - reduced -> 4-methyl-pentanoyl-ACP + Nicotinamide adenine dinucleotide | cytoplasm | 1.3.1.9 | PSPA7_RS16565 | -
3OAS4M5: 4-methyl-pentanoyl-ACPmalonyl-[acyl-carrier-protein] C-acyltransferase (decarboxylating) | 4-methyl-pentanoyl-ACP + proton + Malonyl-[acyl-carrier protein] -> 6-methyl-3-oxo-heptanoyl-ACP + acyl carrier protein + Carbon dioxide | cytoplasm | 2.3.1.41 | (PSPA7_RS28220 or PSPA7_RS10510) and (PSPA7_RS08765 or PSPA7_RS20900 or PSPA7_RS20370) | -
3OAR6M7: 6-methyl-3-oxo-heptanoyl-ACPNADP+ oxidoreductase | 6-methyl-3-oxo-heptanoyl-ACP + proton + Nicotinamide adenine dinucleotide phosphate - reduced <-> 6-methyl-3-hydroxy-heptanoyl-ACP + Nicotinamide adenine dinucleotide phosphate | cytoplasm | 1.1.1.100 | PSPA7_RS26290 or PSPA7_RS15325 or PSPA7_RS10500 or PSPA7_RS20365 | -
EAR6M7x: 6-methyl-trans-hept-2-enoyl-ACPNAD+ oxidoreductase (A-specific) | 6-methyl-trans-hept-2-enoyl-ACP + proton + Nicotinamide adenine dinucleotide - reduced -> 6-methyl-heptanoyl-ACP + Nicotinamide adenine dinucleotide | cytoplasm | 1.3.1.9 | PSPA7_RS16565 | -
3OAS6M7: 6-methyl-heptanoyl-ACPmalonyl-[acyl-carrier-protein] C-acyltransferase (decarboxylating) | 6-methyl-heptanoyl-ACP + proton + Malonyl-[acyl-carrier protein] -> 8-methyl-3-oxo-nonanoyl-ACP + acyl carrier protein + Carbon dioxide | cytoplasm | 2.3.1.41 | (PSPA7_RS20900 or PSPA7_RS20370 or PSPA7_RS08765) and (PSPA7_RS28220 or PSPA7_RS10510) | -
3OAR8M9: 8-methyl-3-oxo-nonanoyl-ACPNADP+ oxidoreductase | 8-methyl-3-oxo-nonanoyl-ACP + proton + Nicotinamide adenine dinucleotide phosphate - reduced <-> 8-methyl-3-hydroxy-nonanoyl-ACP + Nicotinamide adenine dinucleotide phosphate | cytoplasm | 1.1.1.100 | PSPA7_RS26290 or PSPA7_RS15325 or PSPA7_RS20365 or PSPA7_RS10500 | -
EAR8M9x: 8-methyl-trans-non-2-enoyl-ACPNAD+ oxidoreductase (A-specific) | 8-methyl-trans-non-2-enoyl-ACP + proton + Nicotinamide adenine dinucleotide - reduced -> 8-methyl-nonanoyl-ACP + Nicotinamide adenine dinucleotide | cytoplasm | 1.3.1.9 | PSPA7_RS16565 | -
3OAS8M9: 8-methyl-nonanoyl-ACPmalonyl-[acyl-carrier-protein] C-acyltransferase (decarboxylating) | 8-methyl-nonanoyl-ACP + proton + Malonyl-[acyl-carrier protein] -> 10-methyl-3-oxo-undecanoyl-ACP + acyl carrier protein + Carbon dioxide | cytoplasm | 2.3.1.41 | (PSPA7_RS28220 or PSPA7_RS10510) and (PSPA7_RS08765 or PSPA7_RS20900 or PSPA7_RS20370) | -
3OAR10M11: 10-methyl-3-oxo-undecanoyl-ACPNADP+ oxidoreductase | 10-methyl-3-oxo-undecanoyl-ACP + proton + Nicotinamide adenine dinucleotide phosphate - reduced <-> 10-methyl-3-hydroxy-undecanoyl-ACP + Nicotinamide adenine dinucleotide phosphate | cytoplasm | 1.1.1.100 | PSPA7_RS10500 or PSPA7_RS20365 or PSPA7_RS15325 or PSPA7_RS26290 | -
ECOAH12: 3-hydroxyacyl-CoA dehydratase (3-hydroxyisobutyryl-CoA) | 2-Methylprop-2-enoyl-CoA + Water -> (S)-3-Hydroxyisobutyryl-CoA | cytoplasm | 4.2.1.17 | PSPA7_RS22720 or WP_012077667.1 or B7D75_RS21540 or WP_012075268.1 or WP_012077049.1 or B7D75_RS22225 or PSPA7_RS11085 or PSPA7_RS28305 or PSPA7_RS10260 or PSPA7_RS27260 or WP_041025302.1 or PSPA7_RS08125 or WP_003154959.1 or WP_003150310.1 or WP_012076769.1 or PSPA7_RS23330 or WP_012076512.1 or WP_012076210.1 or atuE or PSPA7_RS19040 or B7D75_RS15875 | -
ECOAH1R: 3-hydroxyacyl-CoA ((R)-3-hydroxybutanoyl-CoA) | (R)-3-hydroxybutanoyl-CoA(4-) <-> crotonoyl-CoA(4-) + Water | cytoplasm | 4.2.1.55 | B7D75_RS08470 | -
ECOAH1: 3-hydroxyacyl-CoA dehydratase (3-hydroxybutanoyl-CoA) | (S)-3-hydroxybutanoyl-CoA(4-) <-> crotonoyl-CoA(4-) + Water | cytoplasm | 4.2.1.17 | WP_003154959.1 or PSPA7_RS23330 or WP_012076769.1 or WP_003150310.1 or WP_012076210.1 or WP_012076512.1 or B7D75_RS15875 or atuE or PSPA7_RS19040 or WP_012077049.1 or WP_012075268.1 or B7D75_RS22225 or WP_012077667.1 or B7D75_RS21540 or PSPA7_RS11085 or PSPA7_RS28305 or PSPA7_RS27260 or PSPA7_RS10260 or WP_041025302.1 or PSPA7_RS08125 | -
ECOAH9: 2-Methylprop-2-enoyl-CoA (2-Methylbut-2-enoyl-CoA) | 2-methylcrotonoyl-CoA(4-) + Water <-> (2S,3S)-3-hydroxy-2-methylbutanoyl-CoA(4-) | cytoplasm | 4.2.1.17 | PSPA7_RS08125 or WP_041025302.1 or PSPA7_RS27260 or PSPA7_RS10260 or PSPA7_RS11085 or PSPA7_RS28305 or WP_012077667.1 or B7D75_RS21540 or WP_012075268.1 or WP_012077049.1 or B7D75_RS22225 or atuE or PSPA7_RS19040 or B7D75_RS15875 or WP_012076512.1 or WP_012076210.1 or WP_003150310.1 or WP_012076769.1 or PSPA7_RS23330 or WP_003154959.1 or PSPA7_RS16935 or PSPA7_RS22720 | -
HACD9: 3-hydroxyacyl-CoA dehydrogenase (2-Methylacetoacetyl-CoA) | (2S,3S)-3-hydroxy-2-methylbutanoyl-CoA(4-) + Nicotinamide adenine dinucleotide <-> 2-methylacetoacetyl-CoA(4-) + proton + Nicotinamide adenine dinucleotide - reduced | cytoplasm | 1.1.1.35 | ((WP_041025390.1 or PSPA7_RS29430 or WP_012076767.1 or WP_012076265.1 or PSPA7_RS16935 or WP_012077820.1 or PSPA7_RS28305 or PSPA7_RS17310 or WP_012074729.1 or PSPA7_RS12815 or PSPA7_RS10260 or PSPA7_RS21010 or WP_012076214.1) and (PSPA7_RS22720 or PSPA7_RS16935)) or PSPA7_RS29430 or WP_041025390.1 or WP_012077820.1 or PSPA7_RS28305 or PSPA7_RS16935 or WP_012076767.1 or WP_012076265.1 or PSPA7_RS10260 or PSPA7_RS17310 or WP_012074729.1 or PSPA7_RS12815 or WP_012076214.1 or PSPA7_RS21010 | -